Teichoic acid biosynthesis in Lysinibacillus odysseyi 34hs-1 = NBRC 100172

Class: Cell wall biogenesis. Proteins placed by automatic annotation (unreviewed entries).

Member: N-acetylglucosaminyldiphosphoundecaprenol N-acetyl-beta-D-mannosaminyltransferase (EC 2.4.1.187). Genes: CD32_02240 (A0A0A3IX75)
  UDP-N-acetyl-alpha-D-mannosamine + N-acetyl-alpha-D-glucosaminyl-di-trans,octa-cis-undecaprenyl diphosphate = N-acetyl-beta-D-mannosaminyl-(1->4)-N-acetyl-alpha-D-glucosaminyl di-trans,octa-cis-undecaprenyl diphosphate + UDP + H(+) [RHEA:16053]
